Creatine biosynthesis in Centropus unirufus

Class: Amine and polyamine biosynthesis. Proteins placed by automatic annotation (unreviewed entries).

Sub-pathway: creatine from L-arginine and glycine
Step 1 of 2: glycine amidinotransferase (EC 2.1.4.1). Genes: Gatm (CENUNI_R11665, A0A7K4ZD77)
  L-arginine + glycine = guanidinoacetate + L-ornithine [RHEA:13201]
